Tyrosine, Tryptophan, and Phenylalanine Metabolism in Nocardioides insulae DSM 17944
Subsystem of EMBL GEMs Nocardioides insulae DSM 17944, a genome-scale metabolic model of Nocardioides insulae DSM 17944. It holds 22 reactions and 22 genes.
The model file names no subsystems; reactions are grouped by the subsystem or pathway that their identifiers have in BiGG, VMH, KEGG or MetaCyc, so a group may be only a fragment of its pathway.

1. 3-deoxy-D-arabino-heptulosonate 7-phosphate synthetase, EC 2.5.1.54
   D-Erythrose 4-phosphate + H2O + Phosphoenolpyruvate => 2-Dehydro-3-deoxy-D-arabino-heptonate 7-phosphate + Phosphate  (cytosol)
   Genes: WP_028658837.1 or WP_051217759.1

2. 3-dehydroquinate synthase, EC 4.2.3.4
   2-Dehydro-3-deoxy-D-arabino-heptonate 7-phosphate => 3-Dehydroquinate + Phosphate  (cytosol)
   Genes: WP_051217707.1

3. 3-dehydroquinate dehydratase, irreversible, EC 4.2.1.10
   3-Dehydroquinate => 3-Dehydroshikimate + H2O  (cytosol)
   Genes: WP_028658633.1

4. Shikimate dehydrogenase, EC 1.1.1.282
   3-Dehydroshikimate + H+ + NADPH <=> NADP+ + Shikimate  (cytosol)
   Genes: WP_028658637.1 or WP_028659165.1 or WP_036555977.1

5. Shikimate kinase, EC 2.7.1.71
   ATP + Shikimate => ADP + H+ + Shikimate 5-phosphate  (cytosol)
   Genes: WP_051217851.1

6. 3-phosphoshikimate 1-carboxyvinyltransferase, EC 2.5.1.19
   Phosphoenolpyruvate + Shikimate 5-phosphate <=> 5-O-(1-Carboxyvinyl)-3-phosphoshikimate + Phosphate  (cytosol)
   Genes: WP_036556262.1

7. Chorismate synthase, EC 4.2.3.5
   5-O-(1-Carboxyvinyl)-3-phosphoshikimate => Chorismate + Phosphate  (cytosol)
   Genes: WP_028658636.1

8. Anthranilate synthase, EC 4.1.3.27
   Chorismate + L-Glutamine => Anthranilate + L-Glutamate + H+ + Pyruvate  (cytosol)
   Genes: WP_028659742.1

9. Anthranilate phosphoribosyltransferase, EC 2.4.2.18
   Anthranilate + 5-Phospho-alpha-D-ribose 1-diphosphate => Diphosphate + N-(5-Phospho-D-ribosyl)anthranilate  (cytosol)
   Genes: WP_028658862.1 or WP_028659742.1

10. Phosphoribosylanthranilate isomerase (irreversible), EC 5.3.1.24
   N-(5-Phospho-D-ribosyl)anthranilate => 1-(2-Carboxyphenylamino)-1-deoxy-D-ribulose 5-phosphate  (cytosol)
   Genes: WP_028658791.1

11. Indole-3-glycerol-phosphate synthase, EC 4.1.1.48
   1-(2-Carboxyphenylamino)-1-deoxy-D-ribulose 5-phosphate + H+ => C'-(3-Indolyl)-glycerol 3-phosphate + CO2 + H2O  (cytosol)
   Genes: WP_028658777.1

12. Tryptophan synthase (indoleglycerol phosphate), EC 4.2.1.20
   C'-(3-Indolyl)-glycerol 3-phosphate + L-Serine => Glyceraldehyde 3-phosphate + H2O + L-Tryptophan  (cytosol)
   Genes: WP_028658775.1 and WP_036553772.1

13. Tryptophanase (L-tryptophan), EC 4.1.99.1
   H2O + L-Tryptophan <=> Indole + Ammonium + Pyruvate  (cytosol)

14. Tryptophan synthase (indole), EC 4.2.1.20
   Indole + L-Serine => H2O + L-Tryptophan  (cytosol)
   Genes: WP_028658775.1 and WP_036553772.1

15. Tryptophan synthase (indoleglycerol phosphate), EC 4.2.1.20
   C'-(3-Indolyl)-glycerol 3-phosphate => Glyceraldehyde 3-phosphate + Indole  (cytosol)
   Genes: WP_028658775.1 and WP_036553772.1

16. Phenylalanine transaminase, EC 2.6.1.9
   2-Oxoglutarate + L-Phenylalanine <=> L-Glutamate + Phenylpyruvate  (cytosol)
   Genes: WP_028658993.1 or WP_028659268.1 or WP_028659974.1

17. Tyrosine transaminase, EC 2.6.1.1, 2.6.1.5, 2.6.1.57
   2-Oxoglutarate + L-Tyrosine <=> 3-(4-Hydroxyphenyl)pyruvate + L-Glutamate  (cytosol)
   Genes: WP_028658993.1 or WP_028659268.1

18. Indolepyruvate ferredoxin oxidoreductase (phenylpyvurate)
   CoA + Phenylpyruvate + Ferredoxin (oxidized form 4:2) <=> CO2 + H+ + Phenylacetyl-CoA + Ferredoxin (reduced form 4:2)  (cytosol)

19. Chorismate mutase, EC 5.4.99.5
   Chorismate => Prephenate  (cytosol)
   Genes: WP_028658837.1 or WP_084653741.1

20. Prephenate dehydrogenase, EC 1.3.1.12
   NAD+ + Prephenate => 3-(4-Hydroxyphenyl)pyruvate + CO2 + NADH  (cytosol)
   Genes: WP_028660801.1 or WP_084653741.1

21. Prephenate dehydratase, EC 4.2.1.91
   H+ + Prephenate => CO2 + H2O + Phenylpyruvate  (cytosol)
   Genes: WP_028660143.1

22. Indole 3 pyruvate decarboxylase, EC 4.1.1.74
   H+ + Indolepyruvate <=> CO2 + Indole 3 acetaldehyde  (cytosol)